MapMan bin: Protein modification > phosphorylation > CAMK protein kinase superfamily > SNF1-related SnRK1 kinase complex > catalytic subunit alpha
Species: Zea mays
Database: MapMan bin assignment (MapMan store resource 537)
Identifier: 18.4.5.1.1
Parent bin: Protein modification > phosphorylation > CAMK protein kinase superfamily > SNF1-related SnRK1 kinase complex

Genes assigned to this bin (4):
- LOC100192108 (uncharacterized LOC100192108)
- LOC103647175 (SNF1-related protein kinase catalytic subunit alpha KIN10-like)
- LOC542687 (SNF1-related protein kinase)
- Zm00001d038745
